One subsystem of AGORA2 Shigella dysenteriae Sd197, a genome-scale metabolic model of Shigella dysenteriae Sd197, version 2.01: 6 reactions and 6 genes.

reaction | equation | compartment | EC | gene rule | PMID
(S)-3-Hydroxybutanoyl-coa[c] 3-epimerase | (S)-3-hydroxybutanoyl-CoA(4-) <=> (R)-3-hydroxybutanoyl-CoA(4-) | cytosol | 5.1.2.3 | (g.231.peg.4233 or g.231.peg.2265) or (g.231.peg.2265 or g.231.peg.4233) | -
Acetyl-CoA:acetoacetyl-CoA transferase, reversible | Acetoacetyl-CoA + Acetate <=> Acetoacetate + Acetyl-CoA | cytosol | 2.8.3.8 | (g.231.peg.130 or g.231.peg.1502) and unknown gene | -
Acetyl-CoA:butyrate-CoA transferase, reversible | Acetate + Butanoyl-CoA <=> Acetyl-CoA + Butyrate | cytosol | 2.8.3.8 | (g.231.peg.130 or g.231.peg.1502) and unknown gene | -
acyl-CoA dehydrogenase (butanoyl-CoA) | crotonoyl-CoA(4-) + H+ + NADH <=> Butanoyl-CoA + NAD+ | cytosol | 1.3.8.1 | g.231.peg.1515 | -
succinate-semialdehyde dehydrogenase (NAD), reversible | H2O + NAD+ + Succinic semialdehyde <=> 2 H+ + NADH + Succinate | cytosol | 1.2.1.16, 1.2.1.24 | g.231.peg.1610 | -
succinate-semialdehyde dehydrogenase (NADP), reversible | H2O + NADP+ + Succinic semialdehyde <=> 2 H+ + NADPH + Succinate | cytosol | 1.2.1.16 | g.231.peg.1610 | -

Genes: g.231.peg.4233, g.231.peg.2265, g.231.peg.130, g.231.peg.1502, g.231.peg.1515, g.231.peg.1610

Subsystem: Butanoate metabolism